# Two-component system - Corynebacterium appendicis
KEGG pathway capp02020
Organism: Corynebacterium appendicis (Prokaryotes > Bacteria > Actinomycetota > Corynebacterium)
Genes are placed on KEGG's reference pathway by orthology. The organism may not use every step.
Class: Environmental Information Processing > Signal transduction

## Interactions and regulation (reference wiring, genes placed by orthology)
* Key: -> activation, -| inhibition, => induced expression, =| repressed expression, --- binding, -+- dissociation, ..> indirect effect, -/- lost interaction, ... state change.
* Orthophosphate is linked to senX3 (relation type not given)
* senX3 -> regX3 (phosphorylation)
* regX3 => pstS1/pstS2; senX3
* mprB -> mprA (phosphorylation)
* mprA => degP
* mtrB -> mtrA (phosphorylation)
* mtrA => dnaA

## Genes
* fadI (CAPP_08130): 3-ketoacyl-CoA thiolase [K00626; EC 2.3.1.9]
* bktB (CAPP_08910): Beta-ketothiolase BktB [K00626; EC 2.3.1.9]
* pld1 (CAPP_08870): Phospholipase D precursor [K01113; EC 3.1.3.1]
* pld2 (CAPP_10100): Phospholipase D precursor [K01113; EC 3.1.3.1]
* glnA1 (CAPP_08155): Glutamine synthetase 1 [K01915; EC 6.3.1.2]
* glnA2 (CAPP_08220): putative glutamine synthetase 2 [K01915; EC 6.3.1.2]
* pstS1 (CAPP_09565): phosphate transport system substrate-binding protein [K02040]
* pstS2 (CAPP_10365): phosphate transport system substrate-binding protein [K02040]
* ctaA (CAPP_06240): Heme A synthase [K02259; EC 1.17.99.9]
* CAPP_00825: Putative conjugal transfer protein [K02283; EC 7.4.2.8]
* dnaA (CAPP_00005): chromosomal replication initiator protein [K02313]
* mprB (CAPP_03490): Signal transduction histidine-protein kinase/phosphatase MprB [K07653; EC 2.7.13.3]
* mtrB (CAPP_02530): Sensor histidine kinase MtrB [K07654; EC 2.7.13.3]
* mprA (CAPP_03485): two-component system, OmpR family, response regulator MprA [K07669]
* mtrA (CAPP_02525): two-component system, OmpR family, response regulator MtrA [K07670]
* senX3 (CAPP_01095): Signal-transduction histidine kinase senX3 [K07768; EC 2.7.13.3]
* regX3 (CAPP_01100): two-component system, OmpR family, response regulator RegX3 [K07776]
* desK (CAPP_02870): Sensor histidine kinase DesK [K07778; EC 2.7.13.3]
* degP (CAPP_03495): putative serine protease PepD [K08372; EC 3.4.21.-]
* macB2 (CAPP_10980): hemin transport system permease protein [K09813]
* metN3 (CAPP_10975): hemin transport system ATP-binding protein [K09814; EC 7.6.2.-]
* crp (CAPP_00775): CRP/FNR family transcriptional regulator, cyclic AMP receptor protein [K10914]
* CAPP_00830: tight adherence protein B [K12510]
* CAPP_00835: tight adherence protein C [K12511]
* ptpA (CAPP_08270): putative low molecular weight protein-tyrosine-phosphatase [K25307; EC 3.1.3.48]
